Pathway: Apoptosis - fly - Microcaecilia unicolor
KEGG pathway muo04214
Organism: Microcaecilia unicolor (Eukaryotes > Animals > Amphibians > Gymnophiona)
Derived from the reference map by orthology, which does not show that the pathway is active here.
Class: Cellular Processes > Cell growth and death

[Interactions and regulation (reference wiring, genes placed by orthology)]
ELF2/ELF1/ELF4 induces expression of CASP7/115469281 [CASP7].
PRDX2/PRDX4/115470063 [PRDX2_4] inhibits XIAP.
XIAP inhibits CASP7/115469281 [CASP7] and TRAF4.
CASP7/115469281 [CASP7] inhibits BTF3/BTF3L4, LMNB1/LMNB2, EIF5 and PARP1.
TRAF4 activates MAP3K5/MAP3K6.
MAP3K5/MAP3K6 indirectly activates MAPK10/MAPK8/MAPK9.
MAPK10/MAPK8/MAPK9 activates JUN by phosphorylation.
JUN induces expression of DUSP10/115479873 [DUSP10].
DUSP10/115479873 [DUSP10] inhibits MAPK10/MAPK8/MAPK9.
EIF2AK3 activates ATF4.
ATF4 inhibits and represses expression of XIAP.
HTRA2 inhibits XIAP.
115474270 [CASP8]/115474822 [CASP8] activates CASP7/115469281 [CASP7].
EGFR/115479211 [EGFR] activates KRAS/115466597 [KRAS].
KRAS/115466597 [KRAS] activates BRAF.
BRAF activates MAPK3/MAPK1.
The complex of STK3 + SAV1 + LATS1/LATS2 inhibits and represses expression of XIAP.
ATM activates TP63.
ATR activates TP63.
TRAF6 activates the complex of TAB2 + MAP3K7.
MAP3K7 activates MAP2K7 by phosphorylation.
MAP2K7 activates MAPK10/MAPK8/MAPK9 by phosphorylation.

[Genes]
BTF3 (115463089): nascent polypeptide-associated complex subunit beta [K01527]
BTF3L4 (115471717): nascent polypeptide-associated complex subunit beta [K01527]
APAF1 (115477892): apoptotic protease-activating factor [K02084]
BOK (115479151): Bcl-2-related ovarian killer protein [K02561]
TRAF6 (115468800): TNF receptor-associated factor 6 [K03175; EC 2.3.2.27]
EIF5 (115477608): translation initiation factor 5 [K03262]
PRDX2 (115466012): peroxiredoxin-2 [K03386; EC 1.11.1.24]
PRDX4 (115469516): peroxiredoxin-4 [K03386; EC 1.11.1.24]
115470063: peroxiredoxin-4-like [K03386; EC 1.11.1.24]
EGFR (115470537): epidermal growth factor receptor isoform X1 [K04361; EC 2.7.10.1]
115479211: epidermal growth factor receptor-like [K04361; EC 2.7.10.1]
BRAF (115478758): serine/threonine-protein kinase B-raf [K04365; EC 2.7.11.1]
MAPK3 (115474556): mitogen-activated protein kinase 3 [K04371; EC 2.7.11.24]
MAPK1 (115479404): mitogen-activated protein kinase 1 [K04371; EC 2.7.11.24]
ATF4 (115473430): cyclic AMP-dependent transcription factor ATF-4 [K04374]
115469281: caspase-3-like [K04397; EC 3.4.22.60]
CASP7 (115469928): caspase-7 [K04397; EC 3.4.22.60]
115474270: caspase-8-like [K04398; EC 3.4.22.61]
115474822: caspase-8-like [K04398; EC 3.4.22.61]
TAB2 (115466654): TAK1-binding protein 2 [K04404]
STK3 (115479305): serine/threonine kinase 3 [K04412]
MAP3K5 (115466925): mitogen-activated protein kinase kinase kinase 5 isoform X1 [K04426; EC 2.7.11.25]
MAP3K6 (115479652): LOW QUALITY PROTEIN: mitogen-activated protein kinase kinase kinase 6 [K04426; EC 2.7.11.25]
MAP3K7 (115467272): mitogen-activated protein kinase kinase kinase 7 isoform X1 [K04427; EC 2.7.11.25]
MAP2K7 (115466111): dual specificity mitogen-activated protein kinase kinase 7 isoform X1 [K04431; EC 2.7.12.2]
MAPK10 (115461062): mitogen-activated protein kinase 10 isoform X1 [K04440; EC 2.7.11.24]
MAPK8 (115470198): mitogen-activated protein kinase 8 isoform X1 [K04440; EC 2.7.11.24]
MAPK9 (115476478): LOW QUALITY PROTEIN: mitogen-activated protein kinase 9 [K04440; EC 2.7.11.24]
JUN (115472249): transcription factor AP-1 [K04448]
XIAP (115474611): E3 ubiquitin-protein ligase XIAP [K04725; EC 2.3.2.27]
AIFM1 (115473887): apoptosis-inducing factor 1 [K04727; EC 1.-.-.-]
ATM (115469594): LOW QUALITY PROTEIN: serine-protein kinase ATM [K04728; EC 2.7.11.1]
TSPO (115477468): translocator protein [K05770]
MFN2 (115482486): mitofusin-2 isoform X1 [K06030; EC 3.6.5.-]
ATR (115478755): serine/threonine-protein kinase ATR [K06640; EC 2.7.11.1]
LMNB1 (115463238): lamin B [K07611]
LMNB2 (115481205): lamin B [K07611]
115466597: GTPase HRas-like [K07827]
KRAS (115477562): GTPase KRas isoform X1 [K07827]
RHOT1 (115473447): mitochondrial Rho GTPase 1 isoform X1 [K07870; EC 3.6.5.-]
HTRA2 (115461203): LOW QUALITY PROTEIN: serine protease HTRA2, mitochondrial [K08669; EC 3.4.21.108]
CYCS (115469458): cytochrome c [K08738]
115474235: cytochrome c [K08738]
LATS1 (115466662): serine/threonine-protein kinase LATS1 isoform X1 [K08791; EC 2.7.11.1]
LATS2 (115468524): serine/threonine-protein kinase LATS2 [K08791; EC 2.7.11.1]
EIF2AK3 (115461322): eukaryotic translation initiation factor 2-alpha kinase 3 isoform X1 [K08860; EC 2.7.11.1]
ELF2 (115461693): E74-like factor 1/2/4 [K09428]
ELF1 (115468669): E74-like factor 1/2/4 [K09428]
ELF4 (115474891): E74-like factor 1/2/4 [K09428]
TRAF4 (115456578): TNF receptor-associated factor 4 [K09848]
TP63 (115478297): tumor protein p63 [K10149]
BIRC6 (115465785): LOW QUALITY PROTEIN: baculoviral IAP repeat-containing protein 6 [K10586; EC 2.3.2.23]
SAV1 (115477265): scaffold protein salvador [K16686]
115463583: dynamin-1-like protein [K17065; EC 3.6.5.5]
DNM1L (115477139): dynamin-1-like protein isoform X1 [K17065; EC 3.6.5.5]
DUSP10 (115465494): dual specificity protein phosphatase 10 [K20216; EC 3.1.3.16, 3.1.3.48]
115479873: dual specificity protein phosphatase 10-like [K20216; EC 3.1.3.16, 3.1.3.48]
PARP1 (115465321): poly [ADP-ribose] polymerase 1 isoform X1 [K24070; EC 2.4.2.30]
